Pyrimidine biosynthesis in Thermoproteus tenax Kra 1

Genome GCF_000253055.1 (Crenarchaeota); 8 of 10 orthologous groups present.

- PyrB, Asparta (COG0540; Hte carbamoyltransferase, catalytic subunit): TTX_RS03845 (WP_014126711.1, 304 aa)
- AllB, Dihydroorotase (COG0044; EC 3.5.2.3): TTX_RS09410 (WP_014127820.1, 392 aa)
  (S)-dihydroorotate + H2O = N-carbamoyl-L-aspartate + H(+)
- PyrD, Dihydroorotate dehydrogenase (COG0167; EC 1.3.5.2): TTX_RS03825 (WP_014126707.1, 297 aa)
  (S)-dihydroorotate + a quinone = orotate + a quinol
- PyrE, Orotate phosphoribosyltransferase (COG0461; EC 2.4.2.10): TTX_RS03830 (WP_014126708.1, 193 aa)
  orotidine 5'-phosphate + diphosphate = orotate + 5-phospho-alpha-D-ribose 1-diphosphate
- PyrF, Orotidine-5'-phosphate decarboxylase (COG0284; EC 4.1.1.23): TTX_RS03840 (WP_014126710.1, 199 aa)
  orotidine 5'-phosphate + H(+) = UMP + CO2
- PyrH, Uridylate kinase (COG0528; EC 2.7.4.22): TTX_RS07920 (WP_014127519.1, 219 aa)
  UMP + ATP = UDP + ADP
- Ndk, Nucleoside diphosphate kinase (COG0105; EC 2.7.4.6): TTX_RS02745 (WP_014126486.1, 183 aa)
  (1) a ribonucleoside 5'-diphosphate + ATP = a ribonucleoside 5'-triphosphate + ADP. (2) a 2'-deoxyribonucleoside 5'-diphosphate + ATP = a 2'-deoxyribonucleoside 5'-triphosphate + ADP
- PyrG, CTP synthase (UTP-ammonia lyase) (COG0504; EC 6.3.4.2): TTX_RS08770 (WP_014127690.1, 534 aa)
  UTP + L-glutamine + ATP + H2O = CTP + L-glutamate + ADP + phosphate + 2 H(+)
Not found in this genome: PyrC (COG0418), Adk (COG0563)
